IMP biosynthesis via salvage pathway in Alteribacter keqinensis

Class: Purine metabolism. Proteins placed by automatic annotation (unreviewed entries).

Sub-pathway: IMP from hypoxanthine
Step 1 of 1: hypoxanthine phosphoribosyltransferase (EC 2.4.2.8). Genes: hpt (EBO34_19935, A0A3M7TLK8)
  GMP + diphosphate = guanine + 5-phospho-alpha-D-ribose 1-diphosphate [RHEA:25424]
  IMP + diphosphate = hypoxanthine + 5-phospho-alpha-D-ribose 1-diphosphate [RHEA:17973]
